# Idiomarina seosinensis QJJ-864

Carbohydrate-active enzymes of this genome, by CAZy family (locus or protein name [GenBank protein]).
Taxonomy ID: 281739
Lineage: cellular organisms; Bacteria; Pseudomonadati; Pseudomonadota; Gammaproteobacteria; Alteromonadales; Idiomarinaceae; Idiomarina
Glycoside Hydrolases (GH) in 12 proteins; GlycosylTransferases (GT) in 17 proteins; Carbohydrate Esterases (CE) in 1 proteins; Carbohydrate-Binding Modules (CBM) in 3 proteins

GH1
  LG288_05555 [XKG30557.1]
GH3
  LG288_04400 (NagZ) [XKG30339.1]
  LG288_05565 [XKG30559.1]
GH16
  LG288_05575 [XKG30561.1]
GH23
  LG288_00305 [XKG29572.1]
  LG288_02435 (MltF) [XKG29974.1]
GH23+CBM50+CBM50+CBM50
  LG288_07585 [XKG28753.1]
GH73
  LG288_03105 (FlgJ) [XKG30101.1]
GH103
  LG288_04185 (MltB) [XKG30301.1]
  LG288_08170 [XKG28853.1]
GHnc
  LG288_07745 [XKG28784.1]
  LG288_06040 [XKG28462.1]
GT2
  LG288_02205 [XKG29929.1]
  LG288_02765 [XKG30036.1]
  LG288_02780 [XKG30039.1]
  LG288_02775 [XKG30038.1]
GT4
  LG288_02785 [XKG30040.1]
  LG288_02670 [XKG30021.1]
  LG288_02760 [XKG30035.1]
  LG288_00685 [XKG29643.1]
GT19
  LG288_04810 (LpxB) [XKG30651.1]
GT28
  LG288_01830 (MurG) [XKG29856.1]
GT30
  LG288_08980 (WaaA) [XKG29001.1]
GT51
  LG288_10355 (MrcB) [XKG29254.1]
  LG288_11320 [XKG29431.1]
GT56
  LG288_02610 [XKG30009.1]
GT119
  LG288_04190 (RodA) [XKG30302.1]
  LG288_01825 (FtsW) [XKG29855.1]
GTnc
  LG288_02655 [XKG30018.1]
CE11
  LG288_01860 (LpxC) [XKG29862.1]
CBM50
  LG288_05035 [XKG30461.1]
  LG288_01275 [XKG29756.1]